A KEGG organism pathway
Organism: Deinococcus grandis (Prokaryotes > Bacteria > Deinococcota > Deinococcus)
Genes are placed on KEGG's reference pathway by orthology. The organism may not use every step.

[Reaction sequence 1]
(1) Nitrate <=> Nitrite. Nitrite + Acceptor + H2O <=> Nitrate + Reduced acceptor (R00798, EC 1.7.99.-). Catalysed by assimilatory nitrate reductase catalytic subunit: nasA (DEGR_34730).
(2) Nitrite => Ammonia. Ammonia + 3 NAD+ + 2 H2O <=> Nitrite + 3 NADH + 3 H+ (R00787, EC 1.7.1.15). Catalysed by nitrite reductase (NADH) large subunit: nirB (DEGR_34720); nitrite reductase (NADH) small subunit: nirD-2 (DEGR_34710).

[Further reactions]
  Ammonia => L-Glutamine. ATP + L-Glutamate + Ammonia <=> ADP + Orthophosphate + L-Glutamine (R00253, EC 6.3.1.2). Catalysed by glutamine synthetase: DEGR_10780, DEGR_10800.
  L-Glutamate <=> Ammonia. L-Glutamate + NAD+ + H2O <=> 2-Oxoglutarate + Ammonia + NADH + H+ (R00243, EC 1.4.1.3). Catalysed by glutamate dehydrogenase (NAD(P)+): DEGR_03650, DEGR_03660.
  L-Glutamate <=> Ammonia. L-Glutamate + NADP+ + H2O <=> 2-Oxoglutarate + Ammonia + NADPH + H+ (R00248, EC 1.4.1.13, 1.4.1.3). Catalysed by glutamate dehydrogenase (NAD(P)+): DEGR_03650, DEGR_03660; glutamate synthase (NADPH) large chain: DEGR_27830; glutamate synthase (NADPH) small chain: gltD (DEGR_27820).
  L-Glutamine => L-Glutamate. 2 L-Glutamate + NADP+ <=> L-Glutamine + 2-Oxoglutarate + NADPH + H+ (R00114, EC 1.4.1.13). Catalysed by glutamate synthase (NADPH) large chain: DEGR_27830; glutamate synthase (NADPH) small chain: gltD.
  CO2 => HCO3-. HCO3- + H+ <=> CO2 + H2O (R10092, EC 4.2.1.1). Catalysed by carbonic anhydrase: DEGR_00710.
  2-Nitropropane => Nitrite. Ethylnitronate + Oxygen + Reduced FMN <=> Acetaldehyde + Nitrite + FMN + H2O (R00025, EC 1.13.12.16). Catalysed by nitronate monooxygenase: DEGR_16510.

[Other genes on the map]
  narK1 (DEGR_34740): nitrite extrusion protein 1 [K02575]

Name of this pathway: Nitrogen metabolism - Deinococcus grandis
KEGG pathway dga00910
Class: Metabolism > Energy metabolism
